Aspergillus_sclerotiicarbonarius_cbs_121057_gca_003184635.Aspscle1-O--99.81223132091849 (zoey-rw/soil_microbe_GEMs): genome-scale metabolic model of Aspergillus sclerotiicarbonarius CBS 121057
File Aspergillus_sclerotiicarbonarius_cbs_121057_gca_003184635.Aspscle1-O--99.81223132091849.sbml.sbml in the GitHub repository zoey-rw/soil_microbe_GEMs.
Metabolic model of Aspergillus_sclerotiicarbonarius_cbs_121057_gca_003184635.Aspscle1-O. This model was reconstructed with CarveMe for Fungi.

The model has 1044 reactions, 952 metabolites and 209 genes. Metabolites by compartment: cytosol 400, extracellular 188, mitochondrion 187, peroxisome 119, endoplasmic reticulum 54, nucleus 4.
The model file names no subsystems; reactions are grouped by the subsystem or pathway that their identifiers have in BiGG, VMH, KEGG or MetaCyc, so a group may be only a fragment of its pathway.

Subsystems (reactions, genes):
- Reactions with no subsystem: 318, 94
- Transport: 291, 2
- Exchange and demand reactions: 190, 0
- Aminoacyl-tRNA biosynthesis: 19, 19
- Pyrimidine metabolism: 14, 7
- Glycine, serine and threonine metabolism: 13, 7
- Glycolysis / Gluconeogenesis: 12, 10
- Porphyrin and chlorophyll metabolism: 12, 13
- Glycerophospholipid metabolism: 10, 6
- Phenylalanine, tyrosine and tryptophan biosynthesis: 8, 5
- Purine metabolism: 8, 4
- Galactose metabolism: 8, 5
- Pyruvate metabolism: 7, 4
- One carbon pool by folate: 7, 5
- Fatty Acid Degradation: 6, 6
- Valine, leucine and isoleucine degradation: 6, 7
- Nitrogen metabolism: 6, 4
- Pentose and glucuronate interconversions: 5, 3
- Glyoxylate and dicarboxylate metabolism: 5, 2
- Pentose phosphate pathway: 5, 6
- Alanine, aspartate and glutamate metabolism: 5, 3
- Pantothenate and CoA biosynthesis: 5, 4
- Citrate cycle (TCA cycle): 4, 3
- Butanoate metabolism: 4, 1
- Fructose and mannose metabolism: 4, 4
- Propanoate metabolism: 4, 0
- Ubiquinone and other terpenoid-quinone biosynthesis: 4, 5
- Fatty acid biosynthesis: 4, 1
- Arginine and proline metabolism: 4, 1
- Phenylalanine metabolism: 3, 3
- Vitamin B6 metabolism: 3, 4
- Carbon fixation in photosynthetic organisms: 3, 4
- Nicotinate and nicotinamide metabolism: 3, 2
- Tryptophan metabolism: 3, 1
- Methane metabolism: 2, 1
- Retinol metabolism: 2, 1
- Cysteine and methionine metabolism: 2, 1
- beta-Alanine metabolism: 2, 2
- Thiamine metabolism: 2, 1
- Carotenoid biosynthesis: 2, 1
- Furfural degradation: 1, 0
- ethylene glycol biosynthesis (engineered): 1, 1
- mannitol degradation II: 1, 0
- L-leucine degradation III: 1, 0
- pyruvate fermentation to acetate and lactate I: 1, 1
- glycine betaine biosynthesis IV (from glycine): 1, 0
- guaiacol biosynthesis: 1, 1
- Steroid biosynthesis: 1, 1
- Amino sugar and nucleotide sugar metabolism: 1, 0
- gamma-glutamyl cycle: 1, 1
- Starch and sucrose metabolism: 1, 1
- N-Glycan biosynthesis: 1, 1
- ubiquinol-6 bypass biosynthesis (eukaryotic): 1, 0
- coenzyme M biosynthesis II: 1, 0
- ophiobolin F biosynthesis: 1, 0
- L-lysine degradation VI: 1, 0
- Lysine biosynthesis: 1, 1
- Tyrosine metabolism: 1, 0
- Biotin metabolism: 1, 1
- L-lysine degradation IX: 1, 0
- Glycerolipid metabolism: 1, 1
- Inositol phosphate metabolism: 1, 1
- Ether lipid metabolism: 1, 1
- Lysine degradation: 1, 0
- 2-oxobutanoate degradation II: 1, 0
- Glutathione metabolism: 1, 0
- (aminomethyl)phosphonate degradation: 1, 1
- Synthesis and degradation of ketone bodies: 1, 0
- Fatty acid elongation: 1, 4

Biomass reaction BIOMASS - artificial: 0.253 (1->3)-beta-D-glucan 1 g [cytosol] + 0.048 ash 1 g [cytosol] + 60 ATP(4-) [cytosol] + 0.01 chitin 1 g [cytosol] + 0.005 DNA 1 g [cytosol] + 0.1 glycogen 1 g [cytosol] + 60 water [cytosol] + 0.07 mannan 1 g [cytosol] + 0.04 phospholipid 1 g [cytosol] + 0.4 protein [cytosol] + 0.058 RNA 1 g [cytosol] + 0.001 sterol [endoplasmic reticulum] + 0.015 Trehalose 1 g [cytosol] + 0.0001 ferricytochrome c [cytosol] + 0.0001 ferrocytochrome c [cytosol] + 0.0001 retinoate [cytosol] + 0.0001 thiamine(+) triphosphate(4-) [cytosol] + 0.0001 riboflavin(1-) [cytosol] + 0.0001 biotinate [cytosol] + 0.0001 ubiquinone-6 [mitochondrion] + 0.0001 coenzyme A(4-) [cytosol] + 0.0001 (6S)-5,6,7,8-tetrahydrofolate [cytosol] => 60 ADP(3-) [cytosol] + biomass 1 gDCW [cytosol] + 60 H+ [cytosol] + 60 hydrogenphosphate [cytosol]